A KEGG organism pathway
Organism: Cellulomonas wangleii (Prokaryotes > Bacteria > Actinomycetota > Cellulomonas)
Projected from a reference pathway through KEGG orthologs, so not all of it need apply to this organism.

Reaction sequence 1 (genes listed for only part of it)
1) GTP => 2,5-Diamino-6-(5-phospho-D-ribosylamino)pyrimidin-4(3H)-one. GTP + 4 H2O <=> Formate + 2,5-Diamino-6-(5-phospho-D-ribosylamino)pyrimidin-4(3H)-one + 2 Orthophosphate (R00425, EC 3.5.4.25). Catalysed by 3,4-dihydroxy 2-butanone 4-phosphate synthase / GTP cyclohydrolase II: ribB (KG103_09450).
2) 2,5-Diamino-6-(5-phospho-D-ribosylamino)pyrimidin-4(3H)-one => 5-Amino-6-(5'-phosphoribosylamino)uracil. 2,5-Diamino-6-(5-phospho-D-ribosylamino)pyrimidin-4(3H)-one + H2O <=> 5-Amino-6-(5'-phosphoribosylamino)uracil + Ammonia (R03459, EC 3.5.4.26). Catalysed by diaminohydroxyphosphoribosylaminopyrimidine deaminase / 5-amino-6-(5-phosphoribosylamino)uracil reductase: ribD (KG103_09440).
3) 5-Amino-6-(5'-phosphoribosylamino)uracil => 5-Amino-6-(5'-phospho-D-ribitylamino)uracil. 5-Amino-6-(5'-phospho-D-ribitylamino)uracil + NADP+ <=> 5-Amino-6-(5'-phosphoribosylamino)uracil + NADPH + H+ (R03458, EC 1.1.1.193). Catalysed by diaminohydroxyphosphoribosylaminopyrimidine deaminase / 5-amino-6-(5-phosphoribosylamino)uracil reductase: ribD.
4) 5-Amino-6-(5'-phospho-D-ribitylamino)uracil => 5-Amino-6-(1-D-ribitylamino)uracil. Reaction R07280. No gene is listed for this step.
5) New starting compound: D-Ribulose 5-phosphate => L-3,4-Dihydroxybutan-2-one 4-phosphate. D-Ribulose 5-phosphate <=> L-3,4-Dihydroxybutan-2-one 4-phosphate + Formate (R07281, EC 4.1.99.12). Catalysed by 3,4-dihydroxy 2-butanone 4-phosphate synthase / GTP cyclohydrolase II: ribB.
6) 5-Amino-6-(1-D-ribitylamino)uracil + L-3,4-Dihydroxybutan-2-one 4-phosphate => 6,7-Dimethyl-8-(D-ribityl)lumazine. 5-Amino-6-(1-D-ribitylamino)uracil + L-3,4-Dihydroxybutan-2-one 4-phosphate <=> 6,7-Dimethyl-8-(D-ribityl)lumazine + 2 H2O + Orthophosphate (R04457, EC 2.5.1.78). Catalysed by 6,7-dimethyl-8-ribityllumazine synthase: KG103_09455.
7) 6,7-Dimethyl-8-(D-ribityl)lumazine => Riboflavin. 2 6,7-Dimethyl-8-(D-ribityl)lumazine <=> Riboflavin + 5-Amino-6-(1-D-ribitylamino)uracil (R00066, EC 2.5.1.9). Catalysed by riboflavin synthase: KG103_09445.
8) Riboflavin => FMN. ATP + Riboflavin <=> ADP + FMN (R00549, EC 2.7.1.26). Catalysed by riboflavin kinase / FMN adenylyltransferase: KG103_07635.
9) FMN => FAD. ATP + FMN <=> Diphosphate + FAD (R00161, EC 2.7.7.2). Catalysed by riboflavin kinase / FMN adenylyltransferase: KG103_07635.

Further reactions
FMN => Reduced FMN. Reduced FMN + NADP+ <=> FMN + NADPH + H+ (R05706, EC 1.5.1.38). Catalysed by FMN reductase: KG103_14335.
Prenol => Dimethylallyl phosphate. Prenol + ATP <=> Dimethylallyl phosphate + ADP (R12897, EC 2.7.1.-). Catalysed by hydroxyethylthiazole kinase: thiM (KG103_08220).

This pathway is Riboflavin metabolism - Cellulomonas wangleii.
KEGG pathway cwan00740
Class: Metabolism > Metabolism of cofactors and vitamins
